Glycolysis in Aspergillus nidulans

Class: Carbohydrate degradation. Proteins placed by automatic annotation (unreviewed entries).

Other members. Genes: xprF (Q9HET6)
